Mevalonate pathway

Organism: Erythranthe guttata
Source: Plant Reactome R-MGU-1119615; GO: isoprenoid biosynthetic process (GO:0008299)

Inferred computationally, by protein orthology, from the curated rice pathway; names of forms and residue numbers follow that pathway's proteins.

Part of: Secondary metabolism

Steps, following the curated links (steps without a link are placed after those that make their inputs):

(1) Acetyl-CoA C-acetyltransferase
Equation: 2 Ac-CoA → ACA-CoA + CoA-SH
Compartment: cytosol
Enzyme or catalyst: Homologues of acetyl-CoA acetyltransferase (LOC_OS09G07830.1), acetyl-CoA C-acetyltransferase activity (EC 2.3.1.9)
Where:
  Ac-CoA = acetyl-CoA(4-)
  ACA-CoA = acetoacetyl-CoA(4-)
  CoA-SH = coenzyme A(4-)
  Homologues of acetyl-CoA acetyltransferase (LOC_OS09G07830.1) = any of Migut.M00052.1, Migut.M01447.1
Followed by: step 2

(2) Hydroxymethylglutaryl-CoA synthase
Equation: ACA-CoA + Ac-CoA + H2O → bHMG-CoA + CoA-SH
Compartment: cytosol
Enzyme or catalyst: Migut.A00913.1, hydroxymethylglutaryl-CoA synthase activity (EC 2.3.3.10)
Where:
  bHMG-CoA = (3S)-3-hydroxy-3-methylglutaryl-CoA(5-)
Followed by: step 3

(3) Hydroxymethylglutaryl-CoA reductase (NADPH)
Equation: bHMG-CoA + 2 NADPH → CoA-SH + 2 NADP+ + (R)-mevalonate
Compartment: cytosol
Enzyme or catalyst: Homologues of 3-hydroxy-3-methylglutaryl-coenzyme A reductase (LOC_OS08G40180.1), hydroxymethylglutaryl-CoA reductase (NADPH) activity (EC 1.1.1.34)
Where:
  (R)-mevalonate = mevalonic acid
  Homologues of 3-hydroxy-3-methylglutaryl-coenzyme A reductase (LOC_OS08G40180.1) = any of Migut.N01365.1, Migut.C00353.1, Migut.N02990.1
Followed by: step 4

(4) mevalonate kinase
Equation: (R)-mevalonate + ATP → MVA5P + ADP
Compartment: cytosol
Enzyme or catalyst: Migut.N01997.1, mevalonate kinase activity (EC 2.7.1.36)
Where:
  MVA5P = (R)-5-phosphonatomevalonate(3-)

(5) diphosphomevalonate decarboxylase
Equation: MVA5PP + ATP → Pi + CO2 + ADP + IPPP
Compartment: cytosol
Enzyme or catalyst: Migut.F00911.1, diphosphomevalonate decarboxylase activity (EC 4.1.1.33)
Where:
  MVA5PP = (R)-5-diphosphonatomevalonate(4-)
  IPPP = isopentenyl diphosphate(3-)
Leads on, in another pathway, to: Isopentenyl-diphosphate delta-isomerase (in Methylerythritol phosphate pathway)

(6) isopentenyl-diphosphate delta-isomerase
Equation: IPPP → DMAPP
Compartment: plastid stroma
Enzyme or catalyst: Homologues of hydrolase (LOC_OS07G36190.1), isopentenyl-diphosphate delta-isomerase activity (EC 5.3.3.2)
Where:
  DMAPP = prenyl diphosphate
  Homologues of hydrolase (LOC_OS07G36190.1) = any of Migut.F02135.1, Migut.F01872.1
Follows, from another pathway: 1-hydroxy-2-methyl-2-(E)-butenyl 4-diphosphate+NAD(P)H+H+->delta3-isopentenyl-PP+NAD(P)++H2O (in Methylerythritol phosphate pathway)

Genes (10): Migut.A00913.1, Migut.C00353.1, Migut.F00911.1, Migut.F01872.1, Migut.F02135.1, Migut.M00052.1, Migut.M01447.1, Migut.N01365.1, Migut.N01997.1, Migut.N02990.1